MapMan bin: Lipid metabolism > lipid trafficking > endoplasmic reticulum-plastid lipid transfer > TGD lipid importer complex > ATPase component TGD3
Species: Punica granatum
Database: MapMan bin assignment (PLAZA 5.0)
Identifier: 5.8.2.2.3
Parent bin: Lipid metabolism > lipid trafficking > endoplasmic reticulum-plastid lipid transfer > TGD lipid importer complex

Genes assigned to this bin (1):
- PGR031G2177
